Ervfrd-1
Organism: Rattus norvegicus (translated from human by orthology)
Evidence: text mining, prediction, high-throughput screens or automatic expansion of pathway diagrams; not curated as such by hand
Identifier: Q5G5D4

Text-mined or predicted regulation:
Transcription factors without a cited paper, each regulates transcription of Ervfrd-1: A0A8I5ZMQ8, Egr1, Esr1, Ets1, Fos, Gata2, Hnf4a, Runx1, Tfap2c [PAZAR, DoRothEA confidence D]